L-tryptophan biosynthesis in Desulfonatronospira thiodismutans ASO3-1

Class: Amino-acid biosynthesis. Proteins placed by automatic annotation (unreviewed entries).

Sub-pathway: L-tryptophan from chorismate
Step 2 of 5: anthranilate phosphoribosyltransferase (EC 2.4.2.18). Genes: trpD (Dthio_PD2767, D6SKZ1)
  N-(5-phospho-beta-D-ribosyl)anthranilate + diphosphate = 5-phospho-alpha-D-ribose 1-diphosphate + anthranilate [RHEA:11768]
Step 3 of 5: phosphoribosylanthranilate isomerase (EC 5.3.1.24). Genes: trpF (Dthio_PD2765, D6SKY9)
  N-(5-phospho-beta-D-ribosyl)anthranilate = 1-(2-carboxyphenylamino)-1-deoxy-D-ribulose 5-phosphate [RHEA:21540]
Step 4 of 5: indole-3-glycerol-phosphate synthase (EC 4.1.1.48). Genes: Dthio_PD2766 (D6SKZ0)
  1-(2-carboxyphenylamino)-1-deoxy-D-ribulose 5-phosphate + H(+) = (1S,2R)-1-C-(indol-3-yl)glycerol 3-phosphate + CO2 + H2O [RHEA:23476]
Step 5 of 5: tryptophan synthase (EC 4.2.1.20). Genes: trpA (Dthio_PD2763, D6SKY7), trpB (Dthio_PD2764, D6SKY8), trpB (Dthio_PD0353, D6SUQ9)
  (1S,2R)-1-C-(indol-3-yl)glycerol 3-phosphate + L-serine = D-glyceraldehyde 3-phosphate + L-tryptophan + H2O [RHEA:10532]
